MapMan bin: Multi-process regulation > phosphatidylinositol and inositol phosphate system > degradation > SAC phosphoinositide phosphatase activities > SAC-group-I phosphoinositide 3,5-phosphatase
Species: Arabidopsis thaliana
Database: MapMan bin assignment (MapMan store resource 532)
Identifier: 27.6.2.6.1
Parent bin: Multi-process regulation > phosphatidylinositol and inositol phosphate system > degradation > SAC phosphoinositide phosphatase activities

Genes assigned to this bin (5):
AT1G17340, ATSAC1, AT5G20840, AT3G43220, AT3G14205
